Vesicle trafficking > post-Golgi trafficking > clathrin coated vesicle (CCV) machinery > clathrin triskelion structure > light chain
Oryza sativa ssp. indica, MapMan bin assignment (PLAZA 5.0)

Identifier: 22.3.1.1.2
Parent bin: Vesicle trafficking > post-Golgi trafficking > clathrin coated vesicle (CCV) machinery > clathrin triskelion structure

Genes assigned to this bin (3):
- OsR498G0409496700.01
- OsR498G0613351200.01
- OsR498G0714239200.01
